Chromatin organisation > histone chaperone activities > FACT histone chaperone complex > component SSRP
Oryza sativa Japonica Group, MapMan bin assignment (MapMan store resource 541)

Identifier: 12.2.2.2
Parent bin: Chromatin organisation > histone chaperone activities > FACT histone chaperone complex

Genes assigned to this bin (2):
- LOC4325652 (FACT complex subunit SSRP1-A-like)
- LOC4337994 (FACT complex subunit SSRP1-B-like)
